Organism: Providencia alcalifaciens DSM 30120. Proteins placed by automatic annotation (unreviewed entries).

Member: UDP-glucose 4-epimerase (EC 5.1.3.2). Genes: galE (PROVALCAL_03644, B6XJT6)
  UDP-alpha-D-glucose = UDP-alpha-D-galactose [RHEA:22168]

Pathway: galactose metabolism (carbohydrate metabolism) in Providencia alcalifaciens DSM 30120.
